Organism: Petunia axillaris
Source: MapMan bin assignment (PLAZA 5.0)

Genes assigned to this bin (1):
- Peaxi162Scf00074g02032

MapMan bin: DNA damage response > nucleotide excision repair (NER) > multi-functional TFIIh complex > core module > subunit SSL2/XPB
Identifier: 14.6.3.2.3
Parent bin: DNA damage response > nucleotide excision repair (NER) > multi-functional TFIIh complex > core module
